# Amino sugar and nucleotide sugar metabolism - Aptenodytes forsteri (emperor penguin)
KEGG pathway afor00520
Organism: Aptenodytes forsteri (emperor penguin) (Eukaryotes > Animals > Birds > other Neoaves)
Derived from the reference map by orthology, which does not show that the pathway is active here.
Class: Metabolism > Carbohydrate metabolism

[UDP-GlcNAc biosynthesis, eukaryotes, Fru-6P => UDP-GlcNAc (module M00892, complete in this genome)]
(1) D-Fructose 6-phosphate => D-Glucosamine 6-phosphate. L-Glutamine + D-Fructose 6-phosphate <=> L-Glutamate + D-Glucosamine 6-phosphate (R00768, EC 2.6.1.16). Catalysed by glutamine---fructose-6-phosphate transaminase (isomerizing): GFPT2 (103904569), GFPT1 (103894422).
(2) D-Glucosamine 6-phosphate => N-Acetyl-D-glucosamine 6-phosphate. Acetyl-CoA + D-Glucosamine 6-phosphate <=> CoA + N-Acetyl-D-glucosamine 6-phosphate (R02058, EC 2.3.1.4). Catalysed by glucosamine-phosphate N-acetyltransferase: GNPNAT1 (103907632).
(3) N-Acetyl-D-glucosamine 6-phosphate <=> N-Acetyl-alpha-D-glucosamine 1-phosphate (R08193, EC 5.4.2.3). Catalysed by phosphoacetylglucosamine mutase: PGM3 (103901774).
(4) N-Acetyl-alpha-D-glucosamine 1-phosphate => UDP-N-acetyl-alpha-D-glucosamine. UTP + N-Acetyl-alpha-D-glucosamine 1-phosphate <=> Diphosphate + UDP-N-acetyl-alpha-D-glucosamine (R00416, EC 2.7.7.23). Catalysed by UDP-N-acetylglucosamine/UDP-N-acetylgalactosamine diphosphorylase: UAP1 (103904021), UAP1L1 (103908284).

[UDP-Glc biosynthesis, Glc => UDP-Glc (module M00549, complete in this genome)]
(1) alpha-D-Glucose => alpha-D-Glucose 6-phosphate. ATP + alpha-D-Glucose <=> ADP + alpha-D-Glucose 6-phosphate (R01786, EC 2.7.1.1, 2.7.1.2). Catalysed by hexokinase: HK3 (103904523), 103894409, HKDC1 (103908207), 103908208; glucokinase: GCK (103904193).
(2) alpha-D-Glucose 6-phosphate <=> D-Glucose 1-phosphate. D-Glucose 1-phosphate <=> alpha-D-Glucose 6-phosphate (R00959, EC 5.4.2.2). Catalysed by phosphoglucomutase: PGM1 (103905679); phosphoglucomutase / phosphopentomutase: PGM2 (103899646).
(3) D-Glucose 1-phosphate <=> UDP-glucose. UTP + D-Glucose 1-phosphate <=> Diphosphate + UDP-glucose (R00289, EC 2.7.7.9). Catalysed by UTP--glucose-1-phosphate uridylyltransferase: UGP2 (103901680).

[GDP-Man biosynthesis, Man => GDP-Man (module M01015, complete in this genome)]
(1) D-Mannose => D-Mannose 6-phosphate. ATP + D-Mannose <=> ADP + D-Mannose 6-phosphate (R01326, EC 2.7.1.1). Catalysed by hexokinase: HK3, 103894409, HKDC1, 103908208.
(2) D-Mannose 6-phosphate <=> D-Mannose 1-phosphate (R01818, EC 5.4.2.8). Catalysed by phosphomannomutase: PMM2 (103897879), PMM1 (103907882).
(3) D-Mannose 1-phosphate <=> GDP-mannose. GTP + D-Mannose 1-phosphate <=> Diphosphate + GDP-mannose (R00885, EC 2.7.7.13). Catalysed by mannose-1-phosphate guanylyltransferase: GMPPB (103900647), GMPPA (103895362).

[UDP-Gal biosynthesis, Gal => UDP-Gal (module M00554, complete in this genome)]
(1) alpha-D-Galactose => alpha-D-Galactose 1-phosphate. ATP + alpha-D-Galactose <=> ADP + alpha-D-Galactose 1-phosphate (R01092, EC 2.7.1.6). Catalysed by galactokinase: GALK1 (103899071).
(2) alpha-D-Galactose 1-phosphate <=> UDP-alpha-D-galactose. UDP-glucose + alpha-D-Galactose 1-phosphate <=> D-Glucose 1-phosphate + UDP-alpha-D-galactose (R00955, EC 2.7.7.12). Catalysed by UDPglucose--hexose-1-phosphate uridylyltransferase: GALT (103906343).

[GDP-L-Fuc biosynthesis, L-Fuc => GDP-L-Fuc (module M01001, complete in this genome)]
(1) L-Fucose => L-Fucose 1-phosphate. ATP + L-Fucose <=> ADP + L-Fucose 1-phosphate (R03161, EC 2.7.1.52). Catalysed by fucokinase: FCSK (103908470).
(2) L-Fucose 1-phosphate <=> GDP-L-fucose. GTP + L-Fucose 1-phosphate <=> Diphosphate + GDP-L-fucose (R01951, EC 2.7.7.30). Catalysed by fucose-1-phosphate guanylyltransferase: FPGT (103907167).

[UDP-Xyl/L-Ara biosynthesis, UDP-Glc => UDP-Xyl => UDP-L-Ala (module M00997, partly present)]
(1) UDP-glucose => UDP-glucuronate. UDP-glucose + H2O + 2 NAD+ <=> UDP-glucuronate + 2 NADH + 2 H+ (R00286, EC 1.1.1.22). Catalysed by UDPglucose 6-dehydrogenase: UGDH (103899639).
(2) UDP-glucuronate => UDP-D-xylose. UDP-glucuronate <=> UDP-D-xylose + CO2 (R01384, EC 4.1.1.35). Catalysed by UDP-glucuronate decarboxylase: UXS1 (103896279).
(3) UDP-D-xylose <=> UDP-L-arabinose. Reaction R01473. No gene is listed for this step.

[Further reactions]
- N-Acetyl-alpha-D-galactosamine 1-phosphate <=> UDP-N-acetyl-D-galactosamine. UTP + N-Acetyl-alpha-D-galactosamine 1-phosphate <=> Diphosphate + UDP-N-acetyl-D-galactosamine (R10183, EC 2.7.7.83). Catalysed by UDP-N-acetylglucosamine/UDP-N-acetylgalactosamine diphosphorylase: UAP1, UAP1L1.
- D-Fructose 6-phosphate <=> D-Mannose 6-phosphate. D-Mannose 6-phosphate <=> D-Fructose 6-phosphate (R00772, EC 5.3.1.8). Catalysed by mannose-6-phosphate isomerase: MPI (103898615).
- UDP-glucose <=> UDP-alpha-D-galactose (R00291, EC 5.1.3.2). Catalysed by UDP-glucose 4-epimerase: GALE (103896386).
- D-Glucosamine 6-phosphate => D-Fructose 6-phosphate. D-Glucosamine 6-phosphate + H2O <=> D-Fructose 6-phosphate + Ammonia (R00765, EC 3.5.99.6). Catalysed by glucosamine-6-phosphate deaminase: GNPDA1 (103904458), GNPDA2 (103899621).
- Chitin => N-Acetyl-D-glucosamine. Chitin + H2O <=> N-Acetyl-D-glucosamine + Chitin (R01206, EC 3.2.1.14). Catalysed by chitinase: 103893617.
- N-Acetyl-D-mannosamine => N-Acetyl-D-mannosamine 6-phosphate. ATP + N-Acetyl-D-mannosamine <=> ADP + N-Acetyl-D-mannosamine 6-phosphate (R02705, EC 2.7.1.60). Catalysed by bifunctional UDP-N-acetylglucosamine 2-epimerase / N-acetylmannosamine kinase: GNE (103896116).
- N-Acetyl-D-glucosamine 6-phosphate => D-Glucosamine 6-phosphate. N-Acetyl-D-glucosamine 6-phosphate + H2O <=> D-Glucosamine 6-phosphate + Acetate (R02059, EC 3.5.1.25). Catalysed by N-acetylglucosamine-6-phosphate deacetylase: AMDHD2 (103897982).
- D-Glucosamine => D-Glucosamine 6-phosphate. ATP + D-Glucosamine <=> ADP + D-Glucosamine 6-phosphate (R01961, EC 2.7.1.1). Catalysed by hexokinase: HK3, 103894409, HKDC1, 103908208.
- Chitin => Chitobiose. Chitin + H2O <=> Chitobiose + Chitin (R02334, EC 3.2.1.14). Catalysed by chitinase: 103893617.
- Chitobiose => N-Acetyl-D-glucosamine. Chitobiose + H2O <=> 2 N-Acetyl-D-glucosamine (R00022, EC 3.2.1.52). Catalysed by hexosaminidase: HEXB (103899464), HEXA (103898624).
- alpha-D-Glucose 6-phosphate <=> beta-D-Fructose 6-phosphate (R02740, EC 5.3.1.9). Catalysed by glucose-6-phosphate isomerase: GPI (103901905).
- alpha-D-Glucose 6-phosphate <=> D-Fructose 6-phosphate (R13199, EC 5.3.1.9). Catalysed by glucose-6-phosphate isomerase: GPI.
- GDP-L-fucose <=> GDP-4-dehydro-6-deoxy-D-mannose. GDP-L-fucose + NADP+ <=> GDP-4-dehydro-6-deoxy-D-mannose + NADPH + H+ (R05692, EC 1.1.1.271). Catalysed by GDP-L-fucose synthase: GFUS (103901291).
- D-Fructose => D-Fructose 6-phosphate. ATP + D-Fructose <=> ADP + D-Fructose 6-phosphate (R00760, EC 2.7.1.1). Catalysed by hexokinase: HK3, 103894409, HKDC1, 103908208.
- N-Acetyl-D-galactosamine => N-Acetyl-alpha-D-galactosamine 1-phosphate. N-Acetyl-D-galactosamine + ATP <=> N-Acetyl-alpha-D-galactosamine 1-phosphate + ADP (R08967, EC 2.7.1.157). Catalysed by N-acetylgalactosamine kinase: GALK2 (103896624).

[Other genes on the map]
- NANS (103896158): sialic acid synthase [K05304; EC 2.5.1.56, 2.5.1.57, 2.5.1.132]
- NANP (103902732): N-acylneuraminate-9-phosphatase [K01097; EC 3.1.3.29]
- NPL (103896076): N-acetylneuraminate lyase [K01639; EC 4.1.3.3]
- CMAS (103898736): LOW QUALITY PROTEIN: N-acylneuraminate cytidylyltransferase [K21749; EC 2.7.7.43, 2.7.7.92]
- 103898744: LOW QUALITY PROTEIN: NADH-cytochrome b5 reductase 3 [K00326; EC 1.6.2.2]
- CYB5R5 (103905649): NADH-cytochrome b5 reductase-like [K00326; EC 1.6.2.2]
- 103906850: NADH-cytochrome b5 reductase 2 [K00326; EC 1.6.2.2]
- 103901770: cytochrome b5 reductase 4 isoform X1 [K00326; EC 1.6.2.2]
- GMDS (103898871): GDP-mannose 4,6 dehydratase [K01711; EC 4.2.1.47]

[Compounds on the reference map, across all species]
UDP-glucose; D-Glucose; UDP-N-acetyl-alpha-D-glucosamine; UDP-alpha-D-galactose; D-Fructose 6-phosphate; D-Fructose; GDP-mannose; D-Glucose 1-phosphate; CMP-N-acetylneuraminate; N-Acetyl-D-glucosamine; D-Mannose; UDP-glucuronate; D-Xylose; UDP-D-xylose; D-Glucuronate; UDP-N-acetyl-D-galactosamine; D-Arabinose; L-Arabinose; alpha-D-Glucose; N-Acetylneuraminate; D-Mannose 6-phosphate; GDP-L-fucose; D-Glucosamine; D-Galacturonate; D-Glucosamine 6-phosphate; N-Acetyl-D-glucosamine 6-phosphate; GDP-glucose; alpha-D-Galactose 1-phosphate; Chitin; ADP-glucose; CDP-glucose; UDP-D-galacturonate; D-Mannose 1-phosphate; N-Acetyl-D-mannosamine; alpha-D-Glucose 6-phosphate; Pectin; Chitosan; UDP-L-arabinose; GDP-D-mannuronate; alpha-D-Galactose; Ferricytochrome b5; Ferrocytochrome b5; L-Fucose; UDP-N-acetylmuramate; N-Acetyl-D-galactosamine; UDP-N-acetyl-D-mannosamine; CDP-4-dehydro-6-deoxy-D-glucose; GDP-4-dehydro-6-deoxy-D-mannose; UDP-apiose; Chitobiose; CDP-abequose; UDP-L-rhamnose; GDP-L-galactose; 1,4-beta-D-Xylan; Arabinan; N-Acetylmuramate; GDP-6-deoxy-D-talose; L-Fucose 1-phosphate; GDP-6-deoxy-D-mannose; N-Glycoloyl-neuraminate; CDP-3,6-dideoxy-D-glucose; CDP-3,6-dideoxy-D-mannose; CMP-N-glycoloylneuraminate; UDP-alpha-D-galactofuranose; beta-L-Arabinose 1-phosphate; 1-Phospho-alpha-D-galacturonate; UDP-4-dehydro-6-deoxy-D-glucose; N-Acetyl-D-mannosamine 6-phosphate; CDP-4-dehydro-3,6-dideoxy-D-glucose; N-Acetyl-alpha-D-glucosamine 1-phosphate; UDP-N-acetyl-2-amino-2-deoxy-D-glucuronate; UDP-2-acetamido-4-dehydro-2,6-dideoxyglucose; UDP-2-acetamido-4-amino-2,4,6-trideoxy-alpha-D-glucose; UDP-N-acetyl-3-(1-carboxyvinyl)-D-glucosamine; D-Glucuronate 1-phosphate; D-Glucosaminide; alpha-D-Glucosamine 1-phosphate; UDP-N-acetyl-D-mannosaminouronate; N-Acetylneuraminate 9-phosphate; D-Galactosamine 6-phosphate; UDP-6-sulfoquinovose; UDP-N-acetyl-D-galactosaminuronic acid; GDP-L-gulose; UDP-L-Ara4N; UDP-L-Ara4FN; UDP-L-Ara4O; Undecaprenyl phosphate alpha-L-Ara4FN; Undecaprenyl phosphate alpha-L-Ara4N; alpha-D-Arabinopyranose 1-phosphate; N-Acetylmuramic acid 6-phosphate; GDP-D-arabinopyranose; CDP-4-dehydro-3,6-dideoxy-D-glucose epimer; CDP-ascarylose; UDP-4-keto-rhamnose; N-Acetyl-alpha-D-galactosamine 1-phosphate; UDP-L-arabinofuranose; UDP-2,3-diacetamido-2,3-dideoxy-alpha-D-glucuronate; UDP-2,3-diacetamido-2,3-dideoxy-alpha-D-mannuronate; 1,6-Anhydro-N-acetyl-beta-muramate; UDP-2-acetamido-2,6-dideoxy-beta-L-arabino-hexos-4-ulose; UDP-4-amino-4,6-dideoxy-N-acetyl-beta-L-altrosamine; UDP-2,4-bis(acetamido)-2,4,6-trideoxy-beta-L-altropyranose; 2,4-Bis(acetamido)-2,4,6-trideoxy-beta-L-altropyranose; Pseudaminic acid; CMP-pseudaminic acid; UDP-N,N'-diacetylbacillosamine; UDP-2-acetamido-3-amino-2,3-dideoxy-alpha-D-glucuronate; UDP-2-acetamido-2-deoxy-alpha-D-ribo-hex-3-uluronate; N,N'-Diacetyllegionaminate; CMP-N,N'-diacetyllegionaminate; 2,4-Diacetamido-2,4,6-trideoxy-D-mannopyranose; GDP-4-amino-4,6-dideoxy-alpha-D-mannose; GDP-4-acetamido-4,6-dideoxy-alpha-D-mannose; 3-Deoxy-D-glycero-D-galacto-non-2-ulopyranosonate; N-Acetylmuramic acid alpha-1-phosphate; 3-Deoxy-D-glycero-D-galacto-non-2-ulopyranosonate 9-phosphate; CMP-3-deoxy-D-glycero-D-galacto-non-2-ulopyranosonate; alpha-D-Galactosamine 1-phosphate

[Modules complete in this genome]
- UDP-Glc biosynthesis, Glc => UDP-Glc (M00549)
- UDP-Gal biosynthesis, Gal => UDP-Gal (M00554)
- UDP-GlcNAc biosynthesis, eukaryotes, Fru-6P => UDP-GlcNAc (M00892)
- GDP-Man biosynthesis, Man => GDP-Man (M01015)
- GDP-L-Fuc biosynthesis, L-Fuc => GDP-L-Fuc (M01001)
- GDP-Man biosynthesis, Fru-6P => GDP-Man (M01000)

[Related pathways]
- Glycolysis / Gluconeogenesis; Pentose and glucuronate interconversions; Fructose and mannose metabolism; Galactose metabolism; Ascorbate and aldarate metabolism; Starch and sucrose metabolism; N-Glycan biosynthesis; Neomycin, kanamycin and gentamicin biosynthesis
